Acetyl-CoA biosynthesis in Streptomyces collinus Tu 365

Class: Metabolic intermediate biosynthesis. Proteins placed by automatic annotation (unreviewed entries).

Sub-pathway: acetyl-CoA from acetate
Step 1 of 2: acetate kinase (EC 2.7.2.1). Genes: ackA (B446_25420, S5V9W7)
  acetate + ATP = acetyl phosphate + ADP [RHEA:11352]
Step 2 of 2: phosphate acetyltransferase (EC 2.3.1.8). Genes: B446_25425 (S5VVJ8)
  acetyl-CoA + phosphate = acetyl phosphate + CoA [RHEA:19521]
